SRR22360824_bin.21 (ParkinsonLab/Chicken_microbiome): CDP-6-deoxy-D-gulose biosynthesis
Organism: Candidatus Gallimonas gallistercoris
5 reactions and 5 genes.

- Glucose-1-phosphate ⇌ D-glucose-6-phosphate in the cytosol. alpha-D-Glucose 1-phosphate 1,6-phosphomutase (EC 5.4.2.2, 2.7.5.1), encoded by k141_71903_1805_2695. KEGG R08639; MetaNetX MNXR102548.
- Ribose 1-phosphate ⇌ ribose-5-phosphate in the cytosol. D-Ribose 1,5-phosphomutase (EC 5.4.2.2, 2.7.5.1), encoded by k141_157253_510_2474. MetaNetX MNXR106810.
- alpha-D-Hexose 1-phosphate ⇌ alpha-D-Hexose 6-phosphate in the cytosol. alpha-D-Hexose 1-phosphate 1,6-phosphomutase (EC 5.4.2.2, 2.7.5.1), encoded by k141_163402_2926_4263. KEGG R03319; MetaNetX MNXR108091.
- Glucose-1-phosphate ⇌ beta-D-Glucose 6-phosphate in the cytosol. alpha-D-glucose 1,6-phosphomutase (EC 5.4.2.2, 2.7.5.1), encoded by k141_40304_6482_5022.
- Ribose 1-phosphate ⇌ alpha-D-Ribose 5-phosphate in the cytosol. D-Ribose 1,5-phosphomutase (EC 5.4.2.2, 2.7.5.1), encoded by k141_64666_3898_2972.